[NiFe] hydrogenase maturation in Natrarchaeobaculum sulfurireducens

Class: Protein modification. Proteins placed by automatic annotation (unreviewed entries).

Member. Genes: AArcMg_4176 (A0A346PKF6)
  C-terminal L-cysteinyl-[HypE protein] + carbamoyl phosphate + ATP + H2O = C-terminal S-carboxamide-L-cysteinyl-[HypE protein] + AMP + phosphate + diphosphate + H(+) [RHEA:55636]
